MapMan bin: Nutrient uptake > nitrogen assimilation > nitrate assimilation
Species: Davidia involucrata
Database: MapMan bin assignment (PLAZA 5.0)
Identifier: 25.1.3
Parent bin: Nutrient uptake > nitrogen assimilation
Child terms with annotated genes: Nutrient uptake > nitrogen assimilation > nitrate assimilation > nitrate reductase (3); Nutrient uptake > nitrogen assimilation > nitrate assimilation > nitrite reductase (1)

Nutrient uptake > nitrogen assimilation > nitrate assimilation > nitrate reductase (3):
Dinv03539, Dinv03541, Dinv27378

Nutrient uptake > nitrogen assimilation > nitrate assimilation > nitrite reductase (1):
Dinv42160
